Alpha-ribazole biosynthesis in Colwellia chukchiensis

Class: Nucleoside biosynthesis. Proteins placed by automatic annotation (unreviewed entries).

Sub-pathway: alpha-ribazole from 5,6-dimethylbenzimidazole
Step 1 of 2: nicotinate-nucleotide--dimethylbenzimidazole phosphoribosyltransferase (EC 2.4.2.21). Genes: cobT (SAMN05216262_107110, A0A1H7NF64)
  5,6-dimethylbenzimidazole + nicotinate beta-D-ribonucleotide = alpha-ribazole 5'-phosphate + nicotinate + H(+) [RHEA:11196]
